Pentose phosphate pathway in Solimonas soli DSM 21787
Subsystem of EMBL GEMs Solimonas soli DSM 21787, a genome-scale metabolic model of Solimonas soli DSM 21787. It holds 13 reactions and 12 genes.
The model file names no subsystems; reactions are grouped by the subsystem or pathway that their identifiers have in BiGG, VMH, KEGG or MetaCyc, so a group may be only a fragment of its pathway.

1. Glucose 6-phosphate dehydrogenase (G6PDH2r), EC 1.1.1.49
   D-Glucose 6-phosphate + Nicotinamide adenine dinucleotide phosphate <-> 6-phospho-D-glucono-1,5-lactone + H+ + Nicotinamide adenine dinucleotide phosphate - reduced  (cytosol)
   Genes: WP_028081977.1

2. 6-phosphogluconolactonase (PGL), EC 3.1.1.31
   6-phospho-D-glucono-1,5-lactone + H2O -> 6-Phospho-D-gluconate + H+  (cytosol)
   Genes: WP_028081978.1

3. 6-phosphogluconate dehydratase (EDD), EC 4.2.1.12
   6-Phospho-D-gluconate -> 2-Dehydro-3-deoxy-D-gluconate 6-phosphate + H2O  (cytosol)
   Genes: WP_028080777.1 or WP_028081976.1

4. 2-dehydro-3-deoxy-phosphogluconate aldolase (EDA), EC 4.1.2.55
   2-Dehydro-3-deoxy-D-gluconate 6-phosphate -> Glyceraldehyde 3-phosphate + Pyruvate  (cytosol)
   Genes: WP_028081975.1

5. Transaldolase (TALA), EC 2.2.1.2
   Glyceraldehyde 3-phosphate + Sedoheptulose 7-phosphate <-> D-Erythrose 4-phosphate + D-Fructose 6-phosphate  (cytosol)
   Genes: WP_043114939.1

6. Sedoheptulose 1,7-bisphosphate D-glyceraldehyde-3-phosphate-lyase (FBA3), EC 4.1.2.13
   Sedoheptulose 1,7-bisphosphate <-> Dihydroxyacetone phosphate + D-Erythrose 4-phosphate  (cytosol)
   Genes: WP_028081318.1

7. Transketolase (TKT2), EC 2.2.1.1
   D-Erythrose 4-phosphate + D-Xylulose 5-phosphate <-> D-Fructose 6-phosphate + Glyceraldehyde 3-phosphate  (cytosol)
   Genes: WP_028081729.1

8. Transketolase (TKT1), EC 2.2.1.1
   Alpha-D-Ribose 5-phosphate + D-Xylulose 5-phosphate <-> Glyceraldehyde 3-phosphate + Sedoheptulose 7-phosphate  (cytosol)
   Genes: WP_028081729.1

9. Phosphofructokinase (s7p) (PFK_3), EC 2.7.1.11
   ATP + Sedoheptulose 7-phosphate -> ADP + H+ + Sedoheptulose 1,7-bisphosphate  (cytosol)
   Genes: WP_028079577.1

10. Glucose 6 phosphate isomerase (G6PI), EC 5.3.1.9
   D-Glucose 6-phosphate <-> Beta D glucose 6 phosphate  (cytosol)
   Genes: WP_028081360.1

11. Beta-D-Glucose-6-phosphate NADP+ 1-oxoreductase (G6PBDH), EC 1.1.1.49
   Nicotinamide adenine dinucleotide phosphate + Beta D glucose 6 phosphate -> 6-phospho-D-glucono-1,5-lactone + H+ + Nicotinamide adenine dinucleotide phosphate - reduced  (cytosol)
   Genes: WP_028081977.1

12. Ribose-5-phosphate isomerase (RPI), EC 5.3.1.6
   Alpha-D-Ribose 5-phosphate <-> D-Ribulose 5-phosphate  (cytosol)
   Genes: WP_028079703.1

13. Ribulose 5-phosphate 3-epimerase (RPE), EC 5.1.3.1
   D-Ribulose 5-phosphate <-> D-Xylulose 5-phosphate  (cytosol)
   Genes: WP_028081909.1

Genes: WP_028081975.1, WP_028080777.1, WP_028081976.1, WP_028081318.1, WP_028081977.1, WP_028081360.1, WP_028079577.1, WP_028081978.1, WP_028081909.1, WP_028079703.1, WP_043114939.1, WP_028081729.1